Ethanol Degradation (SMP0087293, PW088312)

Organism: Rattus norvegicus
Category: Metabolic

Steps:
1. Transport: Ethanol [Cytoplasm] => Ethanol [Endoplasmic Reticulum Lumen]
2. Hydrogen peroxide + Ethanol => Acetaldehyde + 2 Water; enzyme: Catalase (Cat); EC 1.11.1.6; in Peroxisome
3. Transport: Acetaldehyde [Endoplasmic Reticulum Lumen] => Acetaldehyde [Cytoplasm]
4. Water + Acetaldehyde + NAD => Acetic acid + NADH + Hydrogen Ion; enzyme: Aldehyde dehydrogenase, mitochondrial (Aldh2), Aldehyde dehydrogenase X, mitochondrial (Aldh1b1); EC 1.2.1.3; in Mitochondrial Matrix
5. Transport: Acetic acid => Acetic acid; in Cytoplasm
6. Coenzyme A [Mitochondrial Matrix] + Adenosine triphosphate [Cytoplasm] + Acetic acid [Mitochondrial Matrix] => Adenosine monophosphate [Cytoplasm] + Acetyl-CoA [Mitochondrial Matrix] + Pyrophosphate [Mitochondrial Matrix]; enzyme: Acyl-CoA synthetase short-chain family member 2 (Acss2) in Cytoplasm, Acetyl-coenzyme A synthetase (Acss1) in Mitochondrial Matrix; EC 6.2.1.1
7. Oxygen + Ethanol + NADPH => Water + Acetaldehyde + NADP; enzyme: Cytochrome P450 2E1 (Cyp2e1); in Endoplasmic Reticulum Membrane
8. Ethanol + NAD => Hydrogen Ion + NADH + Acetaldehyde; enzyme: Alcohol dehydrogenase 1B (Adh1c); EC 1.1.1.1; in Cytoplasm

Proteins:
Aldehyde dehydrogenase, mitochondrial (Aldh2, Q91ZD7); Acetyl-coenzyme A synthetase (Acss1, D3ZZN3); Acyl-CoA synthetase short-chain family member 2 (Acss2, G3V9U0); Aldehyde dehydrogenase X, mitochondrial (Aldh1b1, Q66HF8); Cytochrome P450 2E1 (Cyp2e1, P05182); Catalase (Cat, P04762); Alcohol dehydrogenase 1 (Adh1c, P06757)

Metabolites:
Acetaldehyde; Acetic acid; Acetyl-CoA; Adenosine monophosphate; Adenosine triphosphate; Coenzyme A; Ethanol; Hydrogen Ion; Hydrogen peroxide; NAD; NADH; NADP; NADPH; Oxygen; Pyrophosphate; Water

Description:
Ethanol metabolism in humans occurs mainly in the liver, though degradation has also been shown in gastric, pancreatic, and lung tissue. Ethanol degradation occurs via four pathways, three of which are oxidative pathways and are depicted here. The fourth is a nonoxidative pathway which is less well studied but known to produce fatty acid ethyl esters. Each of the three oxidative pathways is differentiated by the mechanism utilized to oxidize ethanol to acetaldehyde in the first step. In the alcohol dehydrogenase mediated ethanol degradation pathway (I), cytoplasmic alcohol dehydrogenase produces the acetaldehyde from the ethanol. In the MEOS mediated ethanol degradation pathway (II), the ethanol enters the endoplasmic reticulum, where the Microsomal Ethanol Oxidising System (MEOS), also know as also known as cytochrome P-450 2E1, does the oxidizing and returns the acetaldehyde to the cytoplasm. In the catalase mediated ethanol degradation pathway (III), the oxidation occurs in the peroxisome via peroxisomal catalase, with the resulting acetaldehyde being released to the cytoplasm. In each of the three oxidative pathways the cytosolic acetaldehyde then enters the mitochondrial compartment, where it is converted to acetate by mitochondrial aldehyde dehydrogenase. The acetate leaves the mitochondria and moves to extra-hepatic tissues for further metabolism. In extra-hepatic cells the acetate is converted to acetyl-CoA via either cytoplasmic or mitochondrial acetyl-CoA synthetase. The alcohol dehydrogenase mediated ethanol degradation pathway (I) is the predominant mechanism of catabolism under conditions of acute alcohol consumption. However, under conditions of chronic ethanol consumption the MEOS mediated ethanol degradation pathway (II) and nonoxidative pathway are induced to assist with ethanol degradation.